# Photosynthesis > photophosphorylation > photosystem II > repair and reassembly cycle > assembly factor (MET1)

Organism: Arabidopsis thaliana
Source: MapMan bin assignment (MapMan store resource 532)

Genes assigned to this bin (1):
- ZKT (protein containing PDZ domain, a K-box domain, and a TPR region)

Identifier: 1.1.1.4.7
Parent bin: Photosynthesis > photophosphorylation > photosystem II > repair and reassembly cycle
